Pyridoxine 5'-phosphate biosynthesis in Pseudomonas cavernicola

Class: Cofactor biosynthesis. Proteins placed by automatic annotation (unreviewed entries).

Sub-pathway: pyridoxine 5'-phosphate from D-erythrose 4-phosphate
Step 2 of 5: 4-phosphoerythronate dehydrogenase (EC 1.1.1.290). Genes: pdxB (D3879_16610, A0A418XB40)
  4-phospho-D-erythronate + NAD(+) = (R)-3-hydroxy-2-oxo-4-phosphooxybutanoate + NADH + H(+) [RHEA:18829]
Step 3 of 5: phosphoserine transaminase (EC 2.6.1.52). Genes: serC (D3879_11560, A0A418XMX8)
  4-(phosphooxy)-L-threonine + 2-oxoglutarate = (R)-3-hydroxy-2-oxo-4-phosphooxybutanoate + L-glutamate [RHEA:16573]
  O-phospho-L-serine + 2-oxoglutarate = 3-phosphooxypyruvate + L-glutamate [RHEA:14329]
Step 4 of 5: 4-hydroxythreonine-4-phosphate dehydrogenase (EC 1.1.1.262). Genes: pdxA (D3879_02935, A0A418XIG3)
  4-(phosphooxy)-L-threonine + NAD(+) = 3-amino-2-oxopropyl phosphate + CO2 + NADH [RHEA:32275]
Step 5 of 5: pyridoxine 5'-phosphate synthase (EC 2.6.99.2). Genes: pdxJ (D3879_13475, A0A418XNX4)
  3-amino-2-oxopropyl phosphate + 1-deoxy-D-xylulose 5-phosphate = pyridoxine 5'-phosphate + phosphate + 2 H2O + H(+) [RHEA:15265]
